cutin biosynthesis

Organism: Kalanchoe laxiflora
Source: KlaxifloraCyc enzyme list, placed on PMN pathways by enzyme name (computationally predicted pathway/genome database)

Identifier: PWY-321
Synonyms: cutin monomer biosynthesis
Pathway class: Epidermal Structures; Fatty Acid and Lipid Biosynthesis
Evidence in the reference record: experimental
References: PMID 18440267, 11493698, 17868380, 16404574

Summary (from the reference record of this pathway):
Above-ground epidermal surfaces of vascular plants are covered by a lipophilic layer known as the cuticle. The cuticle functions as a barrier to control the movement of gas, water and solute, as well as plant pathogens. Plant cuticles are composed of cutin and cuticular wax. Cutin is a polymer comprised of cutin monomers that are attached to each other by an ester linkage. Cutin monomers include C16 and C18 fatty acids and their derivatives, and glycerol. Among the fatty acid derivatives, ω-hydroxy-, polyhydroxy-, and epoxy-fatty acids are typical cutin monomers. α,ω-dicarboxylic acids are signatures of suberin (see suberin monomers biosynthesis), and are generally found in trace level in cutin. However, they count for more than 50% of cutin monomers in Arabidopsis. Among the enzymes characterized for the pathway, the Arabidopsis CYP86A8 and CYP94C1 both catalyze ω:-hydroxylation of fatty acids. However they displayed distinct substrate specificities. While, CYP86A8 was capable hydroxylate palmitate and stearate, but not expoxy fatty acids[PMID 11493698], CYP94C1 more effectively metabolized the latter[PMID 17868380]. A CYP P450 activity detected in soybean also had preference towards fatty acid epoxides.

Reaction steps:
1. oleoyl-CoA + H2O => H+ + oleate + coenzyme A (EC 3.1.2.2; RXN-9666)
   no enzyme is linked to this step in the database
2. oleate + dioxygen + a reduced [NADPH-hemoprotein reductase] => 18-hydroxyoleate + an oxidized [NADPH-hemoprotein reductase] + H2O (EC 1.14.14.80; RXN-16400)
   no enzyme is linked to this step in the database
3. 18-hydroxyoleate + NADP+ => 18-oxo-oleate + NADPH + H+ (EC 1.1.1; RXN-16416)
   enzyme: 18-hydroxyoleate dehydrogenase, encoded by Kalax.0332s0030, Kalax.0027s0096, Kalax.1356s0005, Kalax.0031s0094, Kalax.0680s0013, Kalax.0112s0059, Kalax.0262s0020, Kalax.0913s0010
4. 18-oxo-oleate + NADP+ + H2O => α,ω-9Z-octadecenedioate + NADPH + 2 H+ (EC 1.2.1; RXN-16417)
   no enzyme is linked to this step in the database
5. a hydroperoxy-fatty-acyl-[lipid] + oleate => 9,10-epoxystearate + a hydroxy-fatty-acyl-[lipid] (EC 1.11.2.3; RXN-9804)
   no enzyme is linked to this step in the database
   follows step 1
6. 9,10-epoxystearate + dioxygen + a reduced [NADPH-hemoprotein reductase] => 9,10-epoxy-18-hydroxystearate + H2O + an oxidized [NADPH-hemoprotein reductase] (EC 1.14.14.80; RXN-9805)
   no enzyme is linked to this step in the database
7. a hydroperoxy-fatty-acyl-[lipid] + 18-hydroxyoleate => 9,10-epoxy-18-hydroxystearate + a hydroxy-fatty-acyl-[lipid] (EC 1.11.2.3; RXN-1064)
   no enzyme is linked to this step in the database
   follows step 2
8. 9,10-epoxy-18-hydroxystearate + H2O => 9,10,18-trihydroxystearate (EC 3.3.2; RXN-1065)
   no enzyme is linked to this step in the database
   follows step 6
9. 9,10-epoxystearate + H2O => (9R,10S)-dihydroxystearate (EC 3.3.2; RXN-9806)
   no enzyme is linked to this step in the database
   follows step 5
10. (9R,10S)-dihydroxystearate + dioxygen + a reduced [NADPH-hemoprotein reductase] => 9,10,18-trihydroxystearate + H2O + an oxidized [NADPH-hemoprotein reductase] (EC 1.14.14.80; RXN-9807)
   no enzyme is linked to this step in the database
11. palmitoyl-CoA + H2O => H+ + palmitate + coenzyme A (EC 3.1.2.2; PALMITOYL-COA-HYDROLASE-RXN)
   enzyme: palmitoyl-CoA thioesterase, encoded by Kalax.0099s0062, Kalax.0099s0063, Kalax.0235s0020, Kalax.0134s0055, Kalax.0032s0077, Kalax.0032s0078, Kalax.0079s0063, Kalax.0968s0011, Kalax.0229s0033, Kalax.0061s0119, Kalax.0280s0006, Kalax.0065s0095, Kalax.0263s0001, Kalax.0263s0003, Kalax.1110s0007
12. palmitate + dioxygen + a reduced [NADPH-hemoprotein reductase] => 16-hydroxypalmitate + an oxidized [NADPH-hemoprotein reductase] + H2O (EC 1.14.14.80; RXN-16398)
   no enzyme is linked to this step in the database
13. 16-hydroxypalmitate + NADP+ => H+ + 16-oxo-palmitate + NADPH (EC 1.1.1; RXN-9802)
   enzyme: 16-hydroxypalmitate dehydrogenase, encoded by Kalax.0332s0030, Kalax.0027s0096, Kalax.1356s0005, Kalax.0031s0094, Kalax.0680s0013, Kalax.0112s0059, Kalax.0262s0020, Kalax.0913s0010
14. 16-oxo-palmitate + NADP+ + H2O => 2 H+ + hexadecanedioate + NADPH (EC 1.2.1; RXN-9803)
   no enzyme is linked to this step in the database
15. 16-hydroxypalmitate + coenzyme A + ATP => 16-hydroxypalmitoyl-CoA + diphosphate + AMP (EC 6.2.1.3; RXN-16389)
   no enzyme is linked to this step in the database
   follows step 12
16. 16-hydroxypalmitoyl-CoA + NADPH + dioxygen + H+ => 10,16-dihydroxypalmitoyl-CoA + NADP+ + H2O (EC 1.14.13; RXN-1062)
   no enzyme is linked to this step in the database

Genes (23): Kalax.0332s0030, Kalax.0027s0096, Kalax.1356s0005, Kalax.0031s0094, Kalax.0680s0013, Kalax.0112s0059, Kalax.0262s0020, Kalax.0913s0010, Kalax.0099s0062, Kalax.0099s0063, Kalax.0235s0020, Kalax.0134s0055, Kalax.0032s0077, Kalax.0032s0078, Kalax.0079s0063, Kalax.0968s0011, Kalax.0229s0033, Kalax.0061s0119, Kalax.0280s0006, Kalax.0065s0095, Kalax.0263s0001, Kalax.0263s0003, Kalax.1110s0007
